A KEGG organism pathway
Organism: Scomber scombrus (Atlantic mackerel) (Eukaryotes > Animals > Fishes > other Teleostei)
Genes are placed on KEGG's reference pathway by orthology. The organism may not use every step.

[Reactions]
* 3-Methyl-2-oxobutanoic acid => L-Valine. L-Valine + 2-Oxoglutarate <=> 3-Methyl-2-oxobutanoic acid + L-Glutamate (R01214, EC 2.6.1.42). Catalysed by branched-chain amino acid aminotransferase: bcat2 (133999635), bcat1 (134004530).
* (S)-3-Methyl-2-oxopentanoic acid => L-Isoleucine. L-Isoleucine + 2-Oxoglutarate <=> (S)-3-Methyl-2-oxopentanoic acid + L-Glutamate (R02199, EC 2.6.1.42). Catalysed by branched-chain amino acid aminotransferase: bcat2, bcat1.
* L-Threonine => 2-Oxobutanoate. L-Threonine <=> 2-Oxobutanoate + Ammonia (R00996, EC 4.3.1.19). Catalysed by threonine dehydratase: 133992123; L-serine/L-threonine ammonia-lyase: 133979557, sdsl (134000567).
* L-Leucine <=> 4-Methyl-2-oxopentanoate. L-Leucine + 2-Oxoglutarate <=> 4-Methyl-2-oxopentanoate + L-Glutamate (R01090, EC 2.6.1.42). Catalysed by branched-chain amino acid aminotransferase: bcat2, bcat1.

This pathway is Valine, leucine and isoleucine biosynthesis - Scomber scombrus (Atlantic mackerel).
KEGG pathway ssco00290
Class: Metabolism > Amino acid metabolism
